Organism: Oryza sativa Japonica Group
Source: MapMan bin assignment (MapMan store resource 541)

Genes assigned to this bin (1):
- LOC4344724 (NADH dehydrogenase [ubiquinone] iron-sulfur protein 6, mitochondrial)

MapMan bin: Cellular respiration > oxidative phosphorylation > NADH dehydrogenase complex > non-core modules > component NDUFS6/13kDa
Identifier: 2.4.1.4.5
Parent bin: Cellular respiration > oxidative phosphorylation > NADH dehydrogenase complex > non-core modules
